Organism: Latilactobacillus sakei subsp. sakei 23K. Proteins placed by automatic annotation (unreviewed entries).

Member: UDP-N-acetylmuramoyl-tripeptide--D-alanyl-D-alanine ligase (EC 6.3.2.10). Genes: murF (LCA_1616, Q38V61)
  D-alanyl-D-alanine + UDP-N-acetyl-alpha-D-muramoyl-L-alanyl-gamma-D-glutamyl-meso-2,6-diaminopimelate + ATP = UDP-N-acetyl-alpha-D-muramoyl-L-alanyl-gamma-D-glutamyl-meso-2,6-diaminopimeloyl-D-alanyl-D-alanine + ADP + phosphate + H(+) [RHEA:28374]
  UDP-N-acetyl-alpha-D-muramoyl-L-alanyl-gamma-D-glutamyl-L-lysine + D-alanyl-D-alanine + ATP = UDP-N-acetyl-alpha-D-muramoyl-L-alanyl-gamma-D-glutamyl-L-lysyl-D-alanyl-D-alanine + ADP + phosphate + H(+) [RHEA:16085]
Member: lipid II isoglutaminyl synthase (glutamine-hydrolyzing) (EC 6.3.5.13); glutaminase (EC 3.5.1.2). Genes: gatD (LCA_1140, Q38WJ1)
  beta-D-GlcNAc-(1->4)-Mur2Ac(oyl-L-Ala-gamma-D-Glu-L-Lys-D-Ala-D-Ala)-di-trans,octa-cis-undecaprenyl diphosphate + L-glutamine + ATP + H2O = beta-D-GlcNAc-(1->4)-Mur2Ac(oyl-L-Ala-D-isoglutaminyl-L-Lys-D-Ala-D-Ala)-di-trans,octa-cis-undecaprenyl diphosphate + L-glutamate + ADP + phosphate + H(+) [RHEA:57928]
  L-glutamine + H2O = L-glutamate + NH4(+) [RHEA:15889]
Member: lipid II isoglutaminyl synthase (glutamine-hydrolyzing) (EC 6.3.5.13). Genes: murT (LCA_1139, Q38WJ2)
  beta-D-GlcNAc-(1->4)-Mur2Ac(oyl-L-Ala-gamma-D-Glu-L-Lys-D-Ala-D-Ala)-di-trans,octa-cis-undecaprenyl diphosphate + L-glutamine + ATP + H2O = beta-D-GlcNAc-(1->4)-Mur2Ac(oyl-L-Ala-D-isoglutaminyl-L-Lys-D-Ala-D-Ala)-di-trans,octa-cis-undecaprenyl diphosphate + L-glutamate + ADP + phosphate + H(+) [RHEA:57928]
  beta-D-GlcNAc-(1->4)-Mur2Ac(oyl-L-Ala-gamma-D-O-P-Glu-L-Lys-D-Ala-D-Ala)-di-trans,octa-cis-undecaprenyl diphosphate + NH4(+) = beta-D-GlcNAc-(1->4)-Mur2Ac(oyl-L-Ala-D-isoglutaminyl-L-Lys-D-Ala-D-Ala)-di-trans,octa-cis-undecaprenyl diphosphate + phosphate + H(+) [RHEA:57932]
  beta-D-GlcNAc-(1->4)-Mur2Ac(oyl-L-Ala-gamma-D-Glu-L-Lys-D-Ala-D-Ala)-di-trans,octa-cis-undecaprenyl diphosphate + ATP = beta-D-GlcNAc-(1->4)-Mur2Ac(oyl-L-Ala-gamma-D-O-P-Glu-L-Lys-D-Ala-D-Ala)-di-trans,octa-cis-undecaprenyl diphosphate + ADP [RHEA:59488]
Other members. Genes: LCA_1649 (Q38V28), LCA_1608 (Q38V69), dacA (LCA_0279, Q38YZ6)

Pathway: peptidoglycan biosynthesis (cell wall biogenesis) in Latilactobacillus sakei subsp. sakei 23K.
